A KEGG organism pathway
Organism: Ursus arctos (brown bear) (Eukaryotes > Animals > Mammals > Carnivora)
The steps and any description are KEGG's general ones. This genome's genes are matched to them by orthology.

Interactions and regulation (reference wiring, genes placed by orthology):
CDX2 induces expression of MUC2, CDH17, REG4 and ABCB1.
CDX2 represses expression of SHH.
WNT1 group (WNT1, WNT2B, WNT2, WNT3A, WNT3, WNT4, WNT5A, WNT5B, WNT6, WNT7B, WNT7A, WNT8B, WNT8A, WNT9A, WNT10A, WNT10B, WNT11, WNT16) activates the complex of LRP5/LRP6 + FZD7 group (FZD7, FZD1, FZD2, FZD3, FZD4, FZD8, FZD5, FZD6, FZD10, FZD9).
FZD7 group activates DVL3/DVL1/DVL2.
DVL3/DVL1/DVL2 binds FRAT1/FRAT2.
DVL3/DVL1/DVL2 inhibits GSK3B.
The complex of AXIN1/AXIN2 + APC2/APC + GSK3B inhibits the complex of CSNK1A1 + CTNNB1 by phosphorylation.
CTNNB1 activates TCF7 group (TCF7, TCF7L1, TCF7L2, LEF1).
TCF7 group induces expression of MYC and CCND1.
Retinoate/9-cis-Retinoic acid activates the complex of RARB + RXRA/RXRB/RXRG (this link is lost in the disease state).
TP53 has lost its interaction with CDKN1A, GADD45B/GADD45A/GADD45G, BAX, BAK1, DDB2 and POLK.
EGF activates the complex of ERBB2 + EGFR.
The complex of ERBB2 + EGFR activates SHC1 group (SHC1, SHC2, SHC3, SHC4) and PIK3CB group (PIK3CB, PIK3CA, PIK3CD, PIK3R3, PIK3R1, PIK3R2).
SHC1 group activates GRB2.
GRB2 activates SOS1/SOS2.
SOS1/SOS2 activates HRAS group (HRAS, KRAS, NRAS, 113257418 [HRAS]).
HRAS group activates ARAF/BRAF/RAF1.
ARAF/BRAF/RAF1 activates MAP2K1/MAP2K2 by phosphorylation.
MAP2K1/MAP2K2 activates MAPK1/MAPK3 by phosphorylation.
PIK3CB group activates Phosphatidylinositol-3,4,5-trisphosphate.
Phosphatidylinositol-3,4,5-trisphosphate activates AKT2/AKT3/AKT1.
AKT2/AKT3/AKT1 indirectly activates MTOR.
AKT2/AKT3/AKT1 inhibits TP53 by phosphorylation.
TP53 inhibits BCL2.
MTOR activates RPS6KB2/RPS6KB1.
TERT activates DNA.
TGFB1/TGFB2/TGFB3 activates the complex of TGFBR1 + TGFBR2.
The complex of TGFBR1 + TGFBR2 has lost its interaction with SMAD2/SMAD3.
SMAD2/SMAD3 binds SMAD4.
SMAD2/SMAD3 induces expression of CDKN2B and CDKN1A (this link is lost in the disease state).
CDKN1B inhibits the complex of CCNE1/CCNE2 + CDK2 (this link is lost in the disease state).
The complex of CCNE1/CCNE2 + CDK2 phosphorylates RB1.
RB1 dissociates from E2F1/E2F2/E2F3.
CDH1 binds CTNNA2/CTNNA3/CTNNA1 and JUP.
CDH1 binds CTNNB1 (missing interaction).
HGF activates MET.
MET activates GRB2 and GAB1.
GAB1 activates PIK3CB group.
AKT2/AKT3/AKT1 inhibits GSK3B.
FGF1 group (FGF1, FGF2, FGF16, FGF22, FGF4, FGF3, FGF9, FGF8, FGF6, FGF10, FGF20, FGF5, FGF18, FGF7, FGF17, FGF19, FGF21, FGF23) activates FGFR2.
FGFR2 activates GRB2 and GAB1.
TERT activates DNA.
TP53 induces expression of CDKN1A, GADD45B/GADD45A/GADD45G, BAX, BAK1, DDB2 and POLK (this link is lost in the disease state).

Genes:
WNT2B (113244420): protein Wnt-2b [K00182]
WNT2 (113263284): protein Wnt-2 [K00182]
WNT3A (113247468): protein Wnt-3a [K00312]
WNT3 (113265670): proto-oncogene Wnt-3 [K00312]
WNT4 (113268542): protein Wnt-4 isoform X1 [K00408]
WNT5A (113256990): protein Wnt-5a [K00444]
WNT5B (113258043): protein Wnt-5b isoform X1 [K00444]
WNT6 (113250444): protein Wnt-6 [K00445]
WNT7B (113241648): protein Wnt-7b [K00572]
WNT7A (113257229): protein Wnt-7a [K00572]
WNT8B (113251621): protein Wnt-8b [K00714]
WNT8A (113261780): protein Wnt-8a [K00714]
PIK3CB (113253989): phosphatidylinositol 4,5-bisphosphate 3-kinase catalytic subunit beta isoform isoform X1 [K00922; EC 2.7.1.153]
PIK3CA (113254799): phosphatidylinositol 4,5-bisphosphate 3-kinase catalytic subunit alpha isoform [K00922; EC 2.7.1.153]
PIK3CD (113270537): phosphatidylinositol 4,5-bisphosphate 3-kinase catalytic subunit delta isoform isoform X1 [K00922; EC 2.7.1.153]
WNT9A (113247507): protein Wnt-9a isoform X1 [K01064]
WNT10A (113248677): protein Wnt-10a [K01357]
WNT10B (113257662): protein Wnt-10b [K01357]
WNT11 (113269338): protein Wnt-11 [K01384]
WNT16 (113266506): protein Wnt-16 [K01558]
APC2 (113242735): adenomatous polyposis coli protein 2 [K02085]
APC (113254991): adenomatous polyposis coli protein isoform X3 [K02085]
CTNNB1 (113253816): catenin beta-1 [K02105]
AXIN1 (113245367): axin-1 isoform X1 [K02157]
BAX (113243322): apoptosis regulator BAX isoform X1 [K02159]
BCL2 (113253490): apoptosis regulator Bcl-2 isoform X3 [K02161]
CDK2 (113256451): cyclin-dependent kinase 2 isoform X1 [K02206; EC 2.7.11.22]
FZD2 (113265349): frizzled-2 [K02235]
FZD3 (113269945): frizzled-3 isoform X1 [K02329]
DVL3 (113254396): segment polarity protein dishevelled homolog DVL-3 isoform X1 [K02353]
DVL1 (113270636): segment polarity protein dishevelled homolog DVL-1 isoform X2 [K02353]
DVL2 (113271107): segment polarity protein dishevelled homolog DVL-2 isoform X1 [K02353]
FZD4 (113269406): frizzled-4 [K02354]
FZD8 (113244264): frizzled-8 [K02375]
FZD5 (113250522): frizzled-5 [K02375]
FZD6 (113252851): frizzled-6 [K02376]
FZD7 (113250581): frizzled-7 isoform X1 [K02432]
FZD1 (113259790): frizzled-1 [K02432]
TCF7 (113261735): transcription factor 7 isoform X2 [K02620]
PIK3R3 (113254730): phosphatidylinositol 3-kinase regulatory subunit gamma isoform X2 [K02649]
PIK3R1 (113255266): phosphatidylinositol 3-kinase regulatory subunit alpha isoform X1 [K02649]
PIK3R2 (113256705): phosphatidylinositol 3-kinase regulatory subunit beta [K02649]
113257418: GTPase HRas-like [K02833]
HRAS (125282300): GTPase HRas isoform X1 [K02833]
FZD10 (113267107): frizzled-10 [K02842]
FZD9 (113267800): frizzled-9 [K02842]
LRP5 (113244001): low-density lipoprotein receptor-related protein 5 isoform X1 [K03068]
LRP6 (113257877): low-density lipoprotein receptor-related protein 6 isoform X1 [K03068]
FRAT1 (113251777): proto-oncogene FRAT1 [K03069]
GSK3B (113251972): glycogen synthase kinase-3 beta isoform X1 [K03083; EC 2.7.11.26]
FRAT2 (113251778): GSK-3-binding protein FRAT2 [K03096]
SOS1 (113241630): LOW QUALITY PROTEIN: son of sevenless homolog 1 [K03099]
SOS2 (113266205): son of sevenless homolog 2 isoform X1 [K03099]
WNT1 (113257365): proto-oncogene Wnt-1 [K03209]
POLK (113255198): DNA polymerase kappa [K03511; EC 2.7.7.7]
EGF (113255562): pro-epidermal growth factor isoform X1 [K04357]
FGF16 (113242141): fibroblast growth factor 16 [K04358]
FGF22 (113242699): fibroblast growth factor 22 isoform X1 [K04358]
FGF4 (113243917): fibroblast growth factor 4 [K04358]
FGF3 (113243934): fibroblast growth factor 3 [K04358]
FGF9 (113251181): fibroblast growth factor 9 [K04358]
FGF8 (113251656): fibroblast growth factor 8 isoform X1 [K04358]
FGF6 (113257435): fibroblast growth factor 6 [K04358]
FGF10 (113260960): fibroblast growth factor 10 [K04358]
FGF20 (113262031): fibroblast growth factor 20 [K04358]
FGF5 (113263042): fibroblast growth factor 5 [K04358]
FGF18 (113264085): fibroblast growth factor 18 [K04358]
FGF7 (113269603): fibroblast growth factor 7 isoform X1 [K04358]
FGF17 (113270070): fibroblast growth factor 17 isoform X1 [K04358]
EGFR (113257444): epidermal growth factor receptor isoform X1 [K04361; EC 2.7.10.1]
GRB2 (113244637): growth factor receptor-bound protein 2 [K04364]
BRAF (113265167): serine/threonine-protein kinase B-raf isoform X1 [K04365; EC 2.7.11.1]
RAF1 (113257190): RAF proto-oncogene serine/threonine-protein kinase isoform X2 [K04366; EC 2.7.11.1]
MAP2K1 (113240885): dual specificity mitogen-activated protein kinase kinase 1 isoform X1 [K04368; EC 2.7.12.2]
MAP2K2 (113242822): dual specificity mitogen-activated protein kinase kinase 2 [K04369; EC 2.7.12.2]
MAPK1 (113247020): mitogen-activated protein kinase 1 [K04371; EC 2.7.11.24]
MAPK3 (113267646): LOW QUALITY PROTEIN: mitogen-activated protein kinase 3 [K04371; EC 2.7.11.24]
MYC (113252726): myc proto-oncogene protein [K04377]
AXIN2 (113265246): axin-2 isoform X1 [K04385]
TGFBR2 (113253847): TGF-beta receptor type-2 [K04388; EC 2.7.11.30]
GADD45B (113242768): growth arrest and DNA damage-inducible protein GADD45 beta [K04402]
GADD45A (113254548): growth arrest and DNA damage-inducible protein GADD45 alpha [K04402]
GADD45G (113270128): growth arrest and DNA damage-inducible protein GADD45 gamma [K04402]
TP53 (113271152): cellular tumor antigen p53 isoform X1 [K04451]
AKT2 (113243572): RAC-beta serine/threonine-protein kinase isoform X2 [K04456; EC 2.7.11.1]
AKT3 (113262966): RAC-gamma serine/threonine-protein kinase isoform X1 [K04456; EC 2.7.11.1]
AKT1 (113267192): RAC-alpha serine/threonine-protein kinase isoform X1 [K04456; EC 2.7.11.1]
TCF7L1 (113243231): transcription factor 7-like 1 [K04490]
TCF7L2 (113251942): transcription factor 7-like 2 isoform X1 [K04491]
LEF1 (113255544): lymphoid enhancer-binding factor 1 isoform X2 [K04492]
SMAD2 (113253394): mothers against decapentaplegic homolog 2 isoform X1 [K04500]
SMAD4 (113253422): mothers against decapentaplegic homolog 4 isoform X1 [K04501]
CCND1 (113243982): G1/S-specific cyclin-D1 [K04503]
TGFBR1 (113260405): TGF-beta receptor type-1 isoform X1 [K04674; EC 2.7.11.30]
CDKN2B (113260574): cyclin-dependent kinase 4 inhibitor B [K04685]
RPS6KB2 (113244028): ribosomal protein S6 kinase beta-2 [K04688; EC 2.7.11.1]
RPS6KB1 (113268897): ribosomal protein S6 kinase beta-1 isoform X1 [K04688; EC 2.7.11.1]
ERBB2 (113265512): receptor tyrosine-protein kinase erbB-2 isoform X1 [K05083; EC 2.7.10.1]
FGFR2 (113252011): fibroblast growth factor receptor 2 isoform X1 [K05093; EC 2.7.10.1]
MET (113263211): hepatocyte growth factor receptor [K05099; EC 2.7.10.1]
HGF (113259246): hepatocyte growth factor isoform X1 [K05460]
ABCB1 (113259495): ATP-dependent translocase ABCB1 isoform X1 [K05658; EC 7.6.2.2]
CDH1 (113252413): cadherin-1 [K05689]
CTNNA2 (113243330): catenin alpha-2 isoform X3 [K05691]
CTNNA3 (113259098): catenin alpha-3 isoform X1 [K05691]
CTNNA1 (113261794): catenin alpha-1 isoform X2 [K05691]
SHC1 (113245295): SHC-transforming protein 1 isoform X1 [K06279]
RB1 (113251325): retinoblastoma-associated protein [K06618]
E2F3 (113264513): transcription factor E2F3 isoform X2 [K06620]
CDKN1B (113257870): cyclin-dependent kinase inhibitor 1B [K06624]
CDKN1A (113243864): cyclin-dependent kinase inhibitor 1 [K06625]
CCNE1 (113244704): G1/S-specific cyclin-E1 [K06626]
CCNE2 (113252919): G1/S-specific cyclin-E2 [K06626]
CDH17 (113252929): cadherin 17, LI cadherin [K06811]
MTOR (113270510): serine/threonine-protein kinase mTOR [K07203; EC 2.7.11.1]
KRAS (113257792): GTPase KRas isoform X1 [K07827]
NRAS (113244394): GTPase NRas isoform X2 [K07828]
RXRA (113266584): retinoic acid receptor RXR-alpha isoform X5 [K08524]
RXRB (113243791): retinoic acid receptor RXR-beta isoform X1 [K08525]
RXRG (113268688): retinoic acid receptor RXR-gamma isoform X1 [K08526]
RARB (113253867): retinoic acid receptor beta [K08528]
MLH1 (113253768): DNA mismatch repair protein Mlh1 isoform X1 [K08734]
ARAF (113265980): serine/threonine-protein kinase A-Raf [K08845; EC 2.7.11.1]
CSNK1A1 (113263933): casein kinase I isoform X1 [K08957; EC 2.7.11.1]
E2F2 (113268523): transcription factor E2F2 [K09389]
GAB1 (113255714): GRB2-associated-binding protein 1 isoform X1 [K09593]
JUP (113265446): LOW QUALITY PROTEIN: junction plakoglobin [K10056]
DDB2 (113264969): DNA damage-binding protein 2 [K10140]
MUC2 (113243928): mucin-2 [K10955]
TERT (113260787): telomerase reverse transcriptase [K11126; EC 2.7.7.49]
SHH (113241522): sonic hedgehog protein [K11988]
TGFB1 (113243540): transforming growth factor beta-1 proprotein isoform X1 [K13375]
TGFB2 (113268733): transforming growth factor beta-2 proprotein isoform X2 [K13376]
TGFB3 (113270312): transforming growth factor beta-3 proprotein [K13377]
BAK1 (113243812): bcl-2 homologous antagonist/killer [K14021]
SHC2 (113242690): SHC-transforming protein 2 isoform X1 [K17447]
SHC3 (113270120): SHC-transforming protein 3 [K17448]
SHC4 (113269597): SHC-transforming protein 4 [K17449]
E2F1 (113258272): transcription factor E2F1 isoform X2 [K17454]
FGF1 (113255360): fibroblast growth factor 1 isoform X1 [K18496]
FGF2 (113255677): LOW QUALITY PROTEIN: fibroblast growth factor 2 [K18497]
CDX2 (113251033): homeobox protein CDX-2 isoform X1 [K22234]
REG4 (113244440): regenerating islet-derived protein 4 [K22244]
FGF23 (113258001): fibroblast growth factor 23 [K22428]
FGF21 (113243199): fibroblast growth factor 21 [K22429]
FGF19 (113243935): fibroblast growth factor 19 [K22603]
SMAD3 (113240893): mothers against decapentaplegic homolog 3 isoform X1 [K23605]

Name of this pathway: Gastric cancer - Ursus arctos (brown bear)
KEGG pathway uah05226
Class: Human Diseases > Cancer: specific types

Gastric cancer (GC) is one of the world's most common cancers. According to Lauren's histological classification gastric cancer is divided into two distinct histological groups - the intestinal and diffuse types. Several genetic changes have been identified in intestinal-type GC. The intestinal metaplasia is characterized by mutations in p53 gene, reduced expression of retinoic acid receptor beta (RAR-beta) and hTERT expression. Gastric adenomas furthermore display mutations in the APC gene, reduced p27 expression and cyclin E amplification. In addition, amplification and overexpression of c-ErbB2, reduced TGF-beta receptor type I (TGFBRI) expression and complete loss of p27 expression are commonly observed in more advanced GC. The main molecular changes observed in diffuse-type GCs include loss of E-cadherin function by mutations in CDH1 and amplification of MET and FGFR2F.
